L-methionine biosynthesis via salvage pathway in Anaerobacterium chartisolvens

Class: Amino-acid biosynthesis. Proteins placed by automatic annotation (unreviewed entries).

Sub-pathway: L-methionine from S-methyl-5-thio-alpha-D-ribose 1-phosphate
Step 1 of 6: S-methyl-5-thioribose-1-phosphate isomerase (EC 5.3.1.23). Genes: mtnA (DFR58_102132, A0A369BEU0)
  5-(methylsulfanyl)-alpha-D-ribose 1-phosphate = 5-(methylsulfanyl)-D-ribulose 1-phosphate [RHEA:19989]
